Lysine biosynthesis in Mucilaginibacter paludis DSM 18603
Subsystem of EMBL GEMs Mucilaginibacter paludis DSM 18603, a genome-scale metabolic model of Mucilaginibacter paludis DSM 18603. It holds 4 reactions and 3 genes.
The model file names no subsystems; reactions are grouped by the subsystem or pathway that their identifiers have in BiGG, VMH, KEGG or MetaCyc, so a group may be only a fragment of its pathway.

reaction | equation | compartment | EC | gene rule | PMID
DHDPRx_r: Dihydrodipicolinate reductase (NADH) reversible | 2,3-Dihydrodipicolinate + H+ + NADH <=> NAD+ + 2,3,4,5-Tetrahydrodipicolinate | cytosol | 1.3.1.26 | WP_008505054.1 | -
THPAT: L-2,3,4,5-tetrahydrodipicolinate N2-acetyltransferase | Acetyl-CoA + H2O + 2,3,4,5-Tetrahydrodipicolinate => CoA + N-Acetyl-L-2-amino-6-oxopimelate | cytosol | 2.3.1.89 | WP_008508280.1 | -
ADAPAT: E N-acetyl-L,L-diaminopimelate aminotransferase | L-Glutamate + N-Acetyl-L-2-amino-6-oxopimelate <=> 2-Oxoglutarate + N6-Acetyl-LL-2,6-diaminoheptanedioate | cytosol | 2.6.1.- | WP_085983335.1 | -
DAPDA: N-acetyl-L,L-diaminopimelate deacetylase | H2O + N6-Acetyl-LL-2,6-diaminoheptanedioate <=> LL-2,6-Diaminoheptanedioate + Acetate | cytosol | 3.5.1.47 | - | -